N-acetylmuramate degradation in Zemynaea arenosa

Class: Amino-sugar metabolism. Proteins placed by automatic annotation (unreviewed entries).

Member: N-acetylmuramic acid 6-phosphate etherase (EC 4.2.1.126). Genes: murQ (E4L96_20780, A0A4Y9RUY2)
  N-acetyl-D-muramate 6-phosphate + H2O = N-acetyl-D-glucosamine 6-phosphate + (R)-lactate [RHEA:26410]
